aerobic respiration I (cytochrome c) in Scytosiphon promiscuus
Subsystem of 16bestgem Scytosiphon promiscuus MALE, a genome-scale metabolic model of Scytosiphon promiscuus. It holds 4 reactions and 60 genes.

reaction | equation | compartment | EC | gene rule | PMID
1.10.2.2-RXN: ubiquinol-cytochrome-c reductase | a ubiquinol [cytosol] + 2 an oxidized c-type cytochrome [extracellular] => 2 H+ [extracellular] + a ubiquinone [cytosol] + 2 a reduced c-type cytochrome [extracellular] | several | - | (S_promiscuus_M_contig3_9322_1) or (S_promiscuus_M_contig28_8299_1) or (S_promiscuus_M_contig19_4516_1) or (S_promiscuus_M_contig26_7628_1) or (S_promiscuus_M_contig22_6347_1) or (S_promiscuus_M_contig36_11296_1) or (S_promiscuus_M_contig98_19206_1) or (S_promiscuus_M_contig26_7624_1) or (S_promiscuus_M_contig30_9781_1) or (S_promiscuus_M_contig71_17627_1) | -
CYTOCHROME-C-OXIDASE-RXN: cytochrome-c oxidase | 8 H+ [cytosol] + dioxygen [cytosol] + 4 a reduced c-type cytochrome [extracellular] => 4 H+ [extracellular] + 2 H2O [cytosol] + 4 an oxidized c-type cytochrome [extracellular] | several | - | (S_promiscuus_M_contig19_4638_1) or (S_promiscuus_M_contig10_979_1) or (S_promiscuus_M_contig36_11164_1) or (S_promiscuus_M_contig43_13390_1) or (S_promiscuus_M_contig98_19205_1) or (S_promiscuus_M_contig98_19199_1) or (S_promiscuus_M_contig98_19208_1 and S_promiscuus_M_contig98_19193_1) | -
NADH-DEHYDROG-A-RXN: NADH dehydrogenase (ubiquinone-8 ) | NADH [cytosol] + a ubiquinone [cytosol] + 5 H+ [cytosol] <=> 4 H+ [extracellular] + NAD+ [cytosol] + a ubiquinol [cytosol] | several | - | (S_promiscuus_M_contig8_18013_1) or (S_promiscuus_M_contig8_18233_1) or (S_promiscuus_M_contig28_8150_1) or (S_promiscuus_M_contig49_14249_1) or (S_promiscuus_M_contig36_11118_1) or (S_promiscuus_M_contig18_4241_1) or (S_promiscuus_M_contig26_7535_1) or (S_promiscuus_M_contig60_16656_1) or (S_promiscuus_M_contig8_18209_1) or (S_promiscuus_M_contig32_10260_1) or (S_promiscuus_M_contig23_6824_1) or (S_promiscuus_M_contig18_4303_1) or (S_promiscuus_M_contig29_8497_1) or (S_promiscuus_M_contig19_4537_1) or (S_promiscuus_M_contig8_17840_1) or (S_promiscuus_M_contig19_4369_1) or (S_promiscuus_M_contig10_1183_1) or (S_promiscuus_M_contig9_19069_1) or (S_promiscuus_M_contig39_11824_1) or (S_promiscuus_M_contig3_9022_1) or (S_promiscuus_M_contig29_8497_1 and S_promiscuus_M_contig36_11062_1 and S_promiscuus_M_contig9_19069_1) or (S_promiscuus_M_contig98_19200_1) or (S_promiscuus_M_contig7_17505_1) or (S_promiscuus_M_contig48_14000_1) or (S_promiscuus_M_contig8_18014_1 and S_promiscuus_M_contig8_18013_1) or (S_promiscuus_M_contig31_10099_1) or (S_promiscuus_M_contig98_19204_1) or (S_promiscuus_M_contig98_19202_1) or (S_promiscuus_M_contig98_19196_1) or (S_promiscuus_M_contig62_16769_1) or (S_promiscuus_M_contig98_19203_1) or (S_promiscuus_M_contig36_11062_1) or (S_promiscuus_M_contig45_13677_1) or (S_promiscuus_M_contig2_5361_1) or (S_promiscuus_M_contig56_15666_1) or (S_promiscuus_M_contig4_12610_1) or (S_promiscuus_M_contig3_9545_1) or (S_promiscuus_M_contig5_14298_1) | -
SUCCINATE-DEHYDROGENASE-UBIQUINONE-RXN: succinate dehydrogenase (irreversible) | a ubiquinone + succinate => a ubiquinol + fumarate | cytosol | - | (S_promiscuus_M_contig26_7677_1) or (S_promiscuus_M_contig19_4366_1) or (S_promiscuus_M_contig20_5968_1) or (S_promiscuus_M_contig60_16627_1) or (S_promiscuus_M_contig13_2609_1) | -

Genes: S_promiscuus_M_contig3_9322_1, S_promiscuus_M_contig28_8299_1, S_promiscuus_M_contig19_4516_1, S_promiscuus_M_contig26_7628_1, S_promiscuus_M_contig22_6347_1, S_promiscuus_M_contig36_11296_1, S_promiscuus_M_contig98_19206_1, S_promiscuus_M_contig26_7624_1, S_promiscuus_M_contig30_9781_1, S_promiscuus_M_contig71_17627_1, S_promiscuus_M_contig19_4638_1, S_promiscuus_M_contig10_979_1, S_promiscuus_M_contig36_11164_1, S_promiscuus_M_contig43_13390_1, S_promiscuus_M_contig98_19205_1, S_promiscuus_M_contig98_19199_1, S_promiscuus_M_contig98_19208_1, S_promiscuus_M_contig98_19193_1, S_promiscuus_M_contig8_18013_1, S_promiscuus_M_contig8_18233_1, S_promiscuus_M_contig28_8150_1, S_promiscuus_M_contig49_14249_1, S_promiscuus_M_contig36_11118_1, S_promiscuus_M_contig18_4241_1, S_promiscuus_M_contig26_7535_1, S_promiscuus_M_contig60_16656_1, S_promiscuus_M_contig8_18209_1, S_promiscuus_M_contig32_10260_1, S_promiscuus_M_contig23_6824_1, S_promiscuus_M_contig18_4303_1, S_promiscuus_M_contig29_8497_1, S_promiscuus_M_contig19_4537_1, S_promiscuus_M_contig8_17840_1, S_promiscuus_M_contig19_4369_1, S_promiscuus_M_contig10_1183_1, S_promiscuus_M_contig9_19069_1, S_promiscuus_M_contig39_11824_1, S_promiscuus_M_contig3_9022_1, S_promiscuus_M_contig36_11062_1, S_promiscuus_M_contig98_19200_1, S_promiscuus_M_contig7_17505_1, S_promiscuus_M_contig48_14000_1, S_promiscuus_M_contig8_18014_1, S_promiscuus_M_contig31_10099_1, S_promiscuus_M_contig98_19204_1, S_promiscuus_M_contig98_19202_1, S_promiscuus_M_contig98_19196_1, S_promiscuus_M_contig62_16769_1, S_promiscuus_M_contig98_19203_1, S_promiscuus_M_contig45_13677_1, S_promiscuus_M_contig2_5361_1, S_promiscuus_M_contig56_15666_1, S_promiscuus_M_contig4_12610_1, S_promiscuus_M_contig3_9545_1, S_promiscuus_M_contig5_14298_1, S_promiscuus_M_contig26_7677_1, S_promiscuus_M_contig19_4366_1, S_promiscuus_M_contig20_5968_1, S_promiscuus_M_contig60_16627_1, S_promiscuus_M_contig13_2609_1